Urea degradation in Sneathiella litorea

Class: Nitrogen metabolism. Proteins placed by automatic annotation (unreviewed entries).

Sub-pathway: CO(2) and NH(3) from urea (urease route)
Step 1 of 1: urease (EC 3.5.1.5). Genes: ureB (GQE98_02520, A0A6L8W3B4), ureA (GQE98_02525, A0A6L8W4S7), ureC (GQE98_02515, A0A6L8W546)
  urea + 2 H2O + H(+) = hydrogencarbonate + 2 NH4(+) [RHEA:20557]
